Methylglyoxal degradation in Vreelandella sulfidaeris

Class: Secondary metabolite metabolism. Proteins placed by automatic annotation (unreviewed entries).

Sub-pathway: (R)-lactate from methylglyoxal
Step 2 of 2: hydroxyacylglutathione hydrolase (EC 3.1.2.6). Genes: gloB (DQ400_15940, A0A365TJX9)
  an S-(2-hydroxyacyl)glutathione + H2O = a 2-hydroxy carboxylate + glutathione + H(+) [RHEA:21864]

Not placed at a step:
Other members. Genes: gloA (DQ400_14980, A0A365TKL1), gloA (DQ400_11005, A0A365TPI9)
